# RNA processing > pre-mRNA splicing > spliceosome-associated non-snRNP MOS4-associated complex (MAC) > recruitment to spliceosome > arginine methyltransferase (PRMT5/CAU1)

Organism: Cucumis sativus L.
Source: MapMan bin assignment (PLAZA 5.0)

Genes assigned to this bin (1):
- CsaV3_3G046890

Identifier: 16.2.5.3.1
Parent bin: RNA processing > pre-mRNA splicing > spliceosome-associated non-snRNP MOS4-associated complex (MAC) > recruitment to spliceosome
